Organism: Bos taurus

Receptors in cell-cell communication lists:
CXCR4 (C-X-C chemokine receptor type 4): listed by ConnectomeDB2025; inferred from the human pair; PMID 38502733
GPR182: listed by ConnectomeDB2025; inferred from the human pair
NRP1: listed by ConnectomeDB2025; inferred from the human pair; PMID 38502733

Ligand: CXCL17
Protein name: C-X-C motif chemokine 17